EMBL GEMs Psychroflexus tropicus DSM 15496: Murein Recycling
Organism: Psychroflexus tropicus DSM 15496
30 reactions and 13 genes.
The model file names no subsystems; reactions are grouped by the subsystem or pathway that their identifiers have in BiGG, VMH, KEGG or MetaCyc, so a group may be only a fragment of its pathway.

1. L-alanyl-gamma-L-glutamate peptidase (LALGP), EC 3.4.13.18
   L-alanine-L-glutamate + H2O -> L-Alanine + L-Glutamate  (cytosol)
   Genes: WP_019038283.1

2. Murein D,D-endopeptidase (murein4px4px4p) (periplasm) (MDDEP4pp)
   H2O + Three disacharide linked murein units (tetrapeptide crosslinked tetrapeptide (A2pm->D-ala) & tetrapeptide corsslinked tetrapeptide (A2pm->D-ala)) (middle of chain) -> Three disacharide linked murein units (tetrapeptide crosslinked tetrapeptide (A2pm->D-ala), one uncrosslinked tetrapaptide) (middle of chain)  (periplasm)

3. Murein lytic transglycosylase (murein4px4p4p) (periplasm) (MLTGY4pp)
   Three disacharide linked murein units (tetrapeptide crosslinked tetrapeptide (A2pm->D-ala), one uncrosslinked tetrapaptide) (middle of chain) -> N-Acetyl-D-glucosamine(anhydrous)N-Acetylmuramyl-tetrapeptide + Two disacharide linked murein units, tetrapeptide corsslinked tetrapeptide (A2pm->D-ala) (middle of chain)  (periplasm)
   Genes: WP_019037673.1 or WP_019038650.1

4. N-Acetyl-D-glucosamine(anhydrous)N-Acetylmuramyl-tetrapeptide amidase (periplasm) (AGM4PApp)
   N-Acetyl-D-glucosamine(anhydrous)N-Acetylmuramyl-tetrapeptide + H2O -> L-alanine-D-glutamate-meso-2,6-diaminoheptanedioate-D-alanine + N-Acetyl-D-glucosamine(anhydrous)N-Acetylmuramic acid  (periplasm)
   Genes: WP_026302630.1

5. Tetrapeptide (LalaDgluMdapDala) transport via ABC system (periplasm) (4PEPTabcpp)
   ATP [cytosol] + H2O [cytosol] + L-alanine-D-glutamate-meso-2,6-diaminoheptanedioate-D-alanine [periplasm] -> L-alanine-D-glutamate-meso-2,6-diaminoheptanedioate-D-alanine [cytosol] + ADP [cytosol] + H+ [cytosol] + Phosphate [cytosol]

6. Tetrapeptide L,D-carboxypeptidase (4PCP)
   L-alanine-D-glutamate-meso-2,6-diaminoheptanedioate-D-alanine + H2O -> L-alanine-D-glutamate-meso-2,6-diaminoheptanedioate + D-Alanine  (cytosol)
   Genes: WP_019037205.1

7. UDP-N-acetylmuramate:L-alanyl-gamma-D-glutamyl-meso-diaminopimelate ligase (UM3PL)
   L-alanine-D-glutamate-meso-2,6-diaminoheptanedioate + ATP + UDP-N-acetylmuramate -> ADP + H+ + Phosphate + UDP-N-acetylmuramoyl-L-alanyl-D-gamma-glutamyl-meso-2,6-diaminopimelate  (cytosol)
   Genes: WP_019039470.1

8. UDP-N-acetylmuramate:L-alanyl-gamma-D-glutamyl-meso-diaminopimelate-D-alanine ligase (UM4PL)
   L-alanine-D-glutamate-meso-2,6-diaminoheptanedioate-D-alanine + ATP + UDP-N-acetylmuramate -> ADP + H+ + Phosphate + UDP-N-acetylmuramoyl-L-alanyl-D-gamma-glutamyl-meso-2,6-diaminopimelate-D-alanine  (cytosol)
   Genes: WP_019039470.1

9. UDP-N-acetylmuramoyl-L-alanyl-D-gamma-glutamyl-meso-2,6-diaminopimelate-D-alanine L,D-carboxypeptidase (UM4PCP)
   H2O + UDP-N-acetylmuramoyl-L-alanyl-D-gamma-glutamyl-meso-2,6-diaminopimelate-D-alanine -> D-Alanine + UDP-N-acetylmuramoyl-L-alanyl-D-gamma-glutamyl-meso-2,6-diaminopimelate  (cytosol)
   Genes: WP_019037205.1

10. GlcNAc-anhMurNAc transport in via proton symport (periplasm) (AGMt2pp)
   N-Acetyl-D-glucosamine(anhydrous)N-Acetylmuramic acid [periplasm] + H+ [periplasm] -> N-Acetyl-D-glucosamine(anhydrous)N-Acetylmuramic acid [cytosol] + H+ [cytosol]

11. N-Acetyl-D-glucosamine(anhydrous)N-Acetylmuramyl beta -1,4-N-acetylglucosaminidase (AGMH)
   N-Acetyl-D-glucosamine(anhydrous)N-Acetylmuramic acid + H2O -> N-Acetyl-D-glucosamine + 1,6-anhydrous-N-Acetylmuramate  (cytosol)

12. N-acetylglucosamine kinase (ACGAMK), EC 2.7.1.59
   N-Acetyl-D-glucosamine + ATP -> N-Acetyl-D-glucosamine 6-phosphate + ADP + H+  (cytosol)

13. 1,6-anhydrous-N-Acetylmuramate kinase (ANHMK)
   1,6-anhydrous-N-Acetylmuramate + ATP + H2O -> N-acetylmuramate 6-phosphate + ADP + H+  (cytosol)
   Genes: WP_019037618.1

14. GlcNAc-anhMurNAc tetrapeptide transport in via proton symport (periplasm) (AGM4Pt2pp)
   N-Acetyl-D-glucosamine(anhydrous)N-Acetylmuramyl-tetrapeptide [periplasm] + H+ [periplasm] -> N-Acetyl-D-glucosamine(anhydrous)N-Acetylmuramyl-tetrapeptide [cytosol] + H+ [cytosol]

15. N-Acetyl-D-glucosamine(anhydrous)N-Acetylmuramyl-tetrapeptide amidase (AGM4PA)
   N-Acetyl-D-glucosamine(anhydrous)N-Acetylmuramyl-tetrapeptide + H2O -> L-alanine-D-glutamate-meso-2,6-diaminoheptanedioate-D-alanine + N-Acetyl-D-glucosamine(anhydrous)N-Acetylmuramic acid  (cytosol)
   Genes: WP_026302630.1

16. N-Acetyl-D-glucosamine(anhydrous)N-Acetylmuramyl-tetrapeptide L,D-carboxypeptidase (AGM4PCP)
   N-Acetyl-D-glucosamine(anhydrous)N-Acetylmuramyl-tetrapeptide + H2O -> D-Alanine + N-Acetyl-D-glucosamine(anhydrous)N-Acetylmuramyl-tripeptide  (cytosol)
   Genes: WP_019037205.1

17. N-Acetyl-D-glucosamine(anhydrous)N-Acetylmuramyl-tripeptide amidase (AGM3PA)
   N-Acetyl-D-glucosamine(anhydrous)N-Acetylmuramyl-tripeptide + H2O -> L-alanine-D-glutamate-meso-2,6-diaminoheptanedioate + N-Acetyl-D-glucosamine(anhydrous)N-Acetylmuramic acid  (cytosol)
   Genes: WP_026302630.1

18. N-Acetyl-D-glucosamine(anhydrous)N-Acetylmuramyl-tetrapeptide beta -1,4-N-acetylglucosaminidase (AGM4PH)
   N-Acetyl-D-glucosamine(anhydrous)N-Acetylmuramyl-tetrapeptide + H2O -> N-Acetyl-D-glucosamine + 1,6-anhydrous-N-Acetylmuramyl-tetrapeptide  (cytosol)

19. Anhydrous-N-Acetylmuramyl-tetrapeptide amidase (AM4PA)
   1,6-anhydrous-N-Acetylmuramyl-tetrapeptide + H2O -> L-alanine-D-glutamate-meso-2,6-diaminoheptanedioate-D-alanine + 1,6-anhydrous-N-Acetylmuramate  (cytosol)
   Genes: WP_026302630.1

20. Anhydrous-N-Acetylmuramyl-tetrapeptide L,D-carboxypeptidase (AM4PCP)
   1,6-anhydrous-N-Acetylmuramyl-tetrapeptide + H2O -> D-Alanine + 1,6-anhydrous-N-Acetylmuramyl-tripeptide  (cytosol)
   Genes: WP_019037205.1

21. Anhydrous-N-Acetylmuramyl-tripeptide amidase (AM3PA)
   1,6-anhydrous-N-Acetylmuramyl-tripeptide + H2O -> L-alanine-D-glutamate-meso-2,6-diaminoheptanedioate + 1,6-anhydrous-N-Acetylmuramate  (cytosol)
   Genes: WP_026302630.1

22. Murein D,D-endopeptidase (murein4px4p) (periplasm) (MDDEP1pp)
   H2O + Two disacharide linked murein units, tetrapeptide corsslinked tetrapeptide (A2pm->D-ala) (middle of chain) -> Two linked disacharide tetrapeptide murein units (uncrosslinked, middle of chain)  (periplasm)

23. Murein lytic transglycosylase (murein4p4p) (periplasm) (MLTGY1pp)
   Two linked disacharide tetrapeptide murein units (uncrosslinked, middle of chain) -> 2 N-Acetyl-D-glucosamine(anhydrous)N-Acetylmuramyl-tetrapeptide  (periplasm)
   Genes: WP_019037673.1 or WP_019038650.1

24. Murein L,D-endopeptidase (murein3px3p) (periplasm) (MLDEP1pp)
   H2O + Two disacharide linked murein units, tripeptide crosslinked tripeptide (A2pm->A2pm) (middle of chain) -> Two linked disacharide tripeptide murein units (uncrosslinked, middle of chain)  (periplasm)
   Genes: WP_019037133.1 or WP_019037150.1 or WP_019037236.1 or WP_019037237.1 or WP_019037986.1 or WP_019038834.1

25. Murein lytic transglycosylase (murein3p3p) (periplasm) (MLTGY3pp)
   Two linked disacharide tripeptide murein units (uncrosslinked, middle of chain) -> 2 N-Acetyl-D-glucosamine(anhydrous)N-Acetylmuramyl-tripeptide  (periplasm)
   Genes: WP_019037673.1 or WP_019038650.1

26. N-Acetyl-D-glucosamine(anhydrous)N-Acetylmuramyl-tripeptide amidase (periplasm) (AGM3PApp)
   N-Acetyl-D-glucosamine(anhydrous)N-Acetylmuramyl-tripeptide + H2O -> L-alanine-D-glutamate-meso-2,6-diaminoheptanedioate + N-Acetyl-D-glucosamine(anhydrous)N-Acetylmuramic acid  (periplasm)
   Genes: WP_026302630.1

27. Tripeptide (LalaDgluMdap) transport via ABC system (periplasm) (3PEPTabcpp)
   ATP [cytosol] + H2O [cytosol] + L-alanine-D-glutamate-meso-2,6-diaminoheptanedioate [periplasm] -> L-alanine-D-glutamate-meso-2,6-diaminoheptanedioate [cytosol] + ADP [cytosol] + H+ [cytosol] + Phosphate [cytosol]

28. GlcNAc-anhMurNAc tripeptide transport in via proton symport (periplasm) (AGM3Pt2pp)
   N-Acetyl-D-glucosamine(anhydrous)N-Acetylmuramyl-tripeptide [periplasm] + H+ [periplasm] -> N-Acetyl-D-glucosamine(anhydrous)N-Acetylmuramyl-tripeptide [cytosol] + H+ [cytosol]

29. Murein L,D-endopeptidase (murein5px3p) (periplasm) (MLDEP2pp)
   H2O + Two disacharide linked murein units, pentapeptide corsslinked tripeptide (A2pm->A2pm) (middle of chain) -> Two linked disacharide pentapeptide and tripeptide murein units (uncrosslinked, middle of chain)  (periplasm)
   Genes: WP_019037133.1 or WP_019037150.1 or WP_019037236.1 or WP_019037237.1 or WP_019037986.1 or WP_019038834.1

30. Murein lytic transglycosylase (murein4p3p) (periplasm) (MLTGY2pp)
   Two linked disacharide tetrapeptide and tripeptide murein units (uncrosslinked, middle of chain) -> N-Acetyl-D-glucosamine(anhydrous)N-Acetylmuramyl-tripeptide + N-Acetyl-D-glucosamine(anhydrous)N-Acetylmuramyl-tetrapeptide  (periplasm)
   Genes: WP_019037673.1 or WP_019038650.1